Organism: Alcanivorax nanhaiticus. Proteins placed by automatic annotation (unreviewed entries).

Member: cytochrome-c oxidase (EC 7.1.1.9). Genes: Y5S_01041 (A0A095SML2), Y5S_00702 (A0A095UUM6)
  4 Fe(II)-[cytochrome c] + O2 + 8 H(+)(in) = 4 Fe(III)-[cytochrome c] + 2 H2O + 4 H(+)(out) [RHEA:11436]
Other members. Genes: Y5S_01044 (A0A095UTE4)

Pathway: oxidative phosphorylation (energy metabolism) in Alcanivorax nanhaiticus.
